Glycogen biosynthesis in Candidatus Avelusimicrobium gallicola

Class: Glycan biosynthesis. Proteins placed by automatic annotation (unreviewed entries).

Member: glucose-1-phosphate adenylyltransferase (EC 2.7.7.27). Genes: glgC (B5F75_07110, A0A1Y4DKU2)
  alpha-D-glucose 1-phosphate + ATP + H(+) = ADP-alpha-D-glucose + diphosphate [RHEA:12120]
Member: starch synthase (EC 2.4.1.21). Genes: glgA (B5F75_00045, A0A1Y4DJU7)
  [(1->4)-alpha-D-glucosyl](n) + ADP-alpha-D-glucose = [(1->4)-alpha-D-glucosyl](n+1) + ADP + H(+) [RHEA:18189]
